MapMan bin: Coenzyme metabolism > tetrapyrrol biosynthesis > uroporphyrinogen III formation > porphobilinogen synthase
Species: Durio zibethinus
Database: MapMan bin assignment (PLAZA 5.0)
Identifier: 7.12.2.1
Parent bin: Coenzyme metabolism > tetrapyrrol biosynthesis > uroporphyrinogen III formation

Genes assigned to this bin (2):
- Duzib116G0657
- Duzib041G0414
